Glycerophospholipid metabolism in Photobacterium phosphoreum (part 1 of 2)
Subsystem of Photobacterium_phosphoreum_S49_bc44_testmultiplegenomes (TheMEMOLab/SalmonMicrobialGenomeAtlas_SMGA), a genome-scale metabolic model of Photobacterium phosphoreum. It holds 153 reactions and 36 genes.

- 1,2-Diacyl-sn-glycerol (didodecanoyl, n-C12:0) + ATP -> ADP + H+ + 1,2-didodecanoyl-sn-glycerol 3-phosphate in the cytosol. diacylglycerol kinase (n-C12:0), encoded by Photobacterium_phosphoreum_S49_bc44__testmultiplegenomes.RAST.CDS.4195.
- CTP + H+ + 1,2-didodecanoyl-sn-glycerol 3-phosphate -> CDP-1,2-didodecanoylglycerol + Diphosphate in the cytosol. CDP-diacylglycerol synthetase (n-C12:0) (EC 2.7.7.41), encoded by Photobacterium_phosphoreum_S49_bc44__testmultiplegenomes.RAST.CDS.2590 or Photobacterium_phosphoreum_S49_bc44__testmultiplegenomes.RAST.CDS.2591.
- CDP-1,2-didodecanoylglycerol + Glycerol 3-phosphate -> CMP + H+ + Phosphatidylglycerophosphate (didodecanoyl, n-C12:0) in the cytosol. Phosphatidylglycerol synthase (n-C12:0) (EC 2.7.8.5), encoded by Photobacterium_phosphoreum_S49_bc44__testmultiplegenomes.RAST.CDS.3257.
- H2O + Phosphatidylglycerophosphate (didodecanoyl, n-C12:0) -> Phosphatidylglycerol (didodecanoyl, n-C12:0) + phosphate in the cytosol. phosphatidylglycerol phosphate phosphatase (n-C14:0) (EC 3.1.3.27), encoded by Photobacterium_phosphoreum_S49_bc44__testmultiplegenomes.RAST.CDS.1186 or Photobacterium_phosphoreum_S49_bc44__testmultiplegenomes.RAST.CDS.312.
- CDP-1,2-didodecanoylglycerol + L-serine -> CMP + H+ + phosphatidylserine (didodecanoyl, n-C12:0) in the cytosol. Phosphatidylserine syntase (n-C12:0) (EC 2.7.8.8), encoded by Photobacterium_phosphoreum_S49_bc44__testmultiplegenomes.RAST.CDS.1737 or Photobacterium_phosphoreum_S49_bc44__testmultiplegenomes.RAST.CDS.1736.
- H+ + phosphatidylserine (didodecanoyl, n-C12:0) -> CO2 + phosphatidylethanolamine (didodecanoyl, n-C12:0) in the cytosol. Phosphatidylserine decarboxylase (n-C12:0) (EC 4.1.1.65), encoded by Photobacterium_phosphoreum_S49_bc44__testmultiplegenomes.RAST.CDS.411 or Photobacterium_phosphoreum_S49_bc44__testmultiplegenomes.RAST.CDS.1662 or Photobacterium_phosphoreum_S49_bc44__testmultiplegenomes.RAST.CDS.125.
- 1,2-Diacyl-sn-glycerol (ditetradecanoyl, n-C14:0) + ATP -> ADP + H+ + 1,2-ditetradecanoyl-sn-glycerol 3-phosphate in the cytosol. diacylglycerol kinase (n-C14:0), encoded by Photobacterium_phosphoreum_S49_bc44__testmultiplegenomes.RAST.CDS.4195.
- CTP + H+ + 1,2-ditetradecanoyl-sn-glycerol 3-phosphate -> CDP-1,2-ditetradecanoylglycerol + Diphosphate in the cytosol. CDP-diacylglycerol synthetase (n-C14:0) (EC 2.7.7.41), encoded by Photobacterium_phosphoreum_S49_bc44__testmultiplegenomes.RAST.CDS.2591 or Photobacterium_phosphoreum_S49_bc44__testmultiplegenomes.RAST.CDS.2590.
- CDP-1,2-ditetradecanoylglycerol + Glycerol 3-phosphate -> CMP + H+ + Phosphatidylglycerophosphate (ditetradecanoyl, n-C14:0) in the cytosol. Phosphatidylglycerol synthase (n-C14:0), encoded by Photobacterium_phosphoreum_S49_bc44__testmultiplegenomes.RAST.CDS.3257.
- H2O + Phosphatidylglycerophosphate (ditetradecanoyl, n-C14:0) -> Phosphatidylglycerol (ditetradecanoyl, n-C14:0) + phosphate in the cytosol. phosphatidylglycerol phosphate phosphatase (n-C14:0), encoded by Photobacterium_phosphoreum_S49_bc44__testmultiplegenomes.RAST.CDS.1186 or Photobacterium_phosphoreum_S49_bc44__testmultiplegenomes.RAST.CDS.312.
- CDP-1,2-ditetradecanoylglycerol + L-serine -> CMP + H+ + phosphatidylserine (ditetradecanoyl, n-C14:0) in the cytosol. Phosphatidylserine syntase (n-C14:0), encoded by Photobacterium_phosphoreum_S49_bc44__testmultiplegenomes.RAST.CDS.1737 or Photobacterium_phosphoreum_S49_bc44__testmultiplegenomes.RAST.CDS.1736.
- H+ + phosphatidylserine (ditetradecanoyl, n-C14:0) -> CO2 + phosphatidylethanolamine (ditetradecanoyl, n-C14:0) in the cytosol. Phosphatidylserine decarboxylase (n-C14:0), encoded by Photobacterium_phosphoreum_S49_bc44__testmultiplegenomes.RAST.CDS.411 or Photobacterium_phosphoreum_S49_bc44__testmultiplegenomes.RAST.CDS.125 or Photobacterium_phosphoreum_S49_bc44__testmultiplegenomes.RAST.CDS.1662.
- 1,2-Diacyl-sn-glycerol (ditetradec-7-enoyl, n-C14:1) + ATP -> ADP + H+ + 1,2-ditetradec-7-enoyl-sn-glycerol 3-phosphate in the cytosol. diacylglycerol kinase (n-C14:1), encoded by Photobacterium_phosphoreum_S49_bc44__testmultiplegenomes.RAST.CDS.4195.
- CTP + H+ + 1,2-ditetradec-7-enoyl-sn-glycerol 3-phosphate -> CDP-1,2-ditetradec-7-enoylglycerol + Diphosphate in the cytosol. CDP-diacylglycerol synthetase (n-C14:1) (EC 2.7.7.41), encoded by Photobacterium_phosphoreum_S49_bc44__testmultiplegenomes.RAST.CDS.2591 or Photobacterium_phosphoreum_S49_bc44__testmultiplegenomes.RAST.CDS.2590.
- CDP-1,2-ditetradec-7-enoylglycerol + Glycerol 3-phosphate -> CMP + H+ + Phosphatidylglycerophosphate (ditetradec-7-enoyl, n-C14:1) in the cytosol. Phosphatidylglycerol synthase (n-C14:1), encoded by Photobacterium_phosphoreum_S49_bc44__testmultiplegenomes.RAST.CDS.3257.
- H2O + Phosphatidylglycerophosphate (ditetradec-7-enoyl, n-C14:1) -> Phosphatidylglycerol (ditetradec-7-enoyl, n-C14:1) + phosphate in the cytosol. phosphatidylglycerol phosphate phosphatase (n-C14:1), encoded by Photobacterium_phosphoreum_S49_bc44__testmultiplegenomes.RAST.CDS.1186 or Photobacterium_phosphoreum_S49_bc44__testmultiplegenomes.RAST.CDS.312.
- CDP-1,2-ditetradec-7-enoylglycerol + L-serine -> CMP + H+ + phosphatidylserine (ditetradec-7-enoyl, n-C14:1) in the cytosol. Phosphatidylserine syntase (n-C14:1), encoded by Photobacterium_phosphoreum_S49_bc44__testmultiplegenomes.RAST.CDS.1736 or Photobacterium_phosphoreum_S49_bc44__testmultiplegenomes.RAST.CDS.1737.
- H+ + phosphatidylserine (ditetradec-7-enoyl, n-C14:1) -> CO2 + phosphatidylethanolamine (ditetradec-7-enoyl, n-C14:1) in the cytosol. Phosphatidylserine decarboxylase (n-C14:1), encoded by Photobacterium_phosphoreum_S49_bc44__testmultiplegenomes.RAST.CDS.411 or Photobacterium_phosphoreum_S49_bc44__testmultiplegenomes.RAST.CDS.1662 or Photobacterium_phosphoreum_S49_bc44__testmultiplegenomes.RAST.CDS.125.
- 1,2-Diacyl-sn-glycerol (dihexadecanoyl, n-C16:0) + ATP -> ADP + H+ + 1,2-dihexadecanoyl-sn-glycerol 3-phosphate in the cytosol. diacylglycerol kinase (n-C16:0) (EC 2.7.1.107), encoded by Photobacterium_phosphoreum_S49_bc44__testmultiplegenomes.RAST.CDS.4195.
- CTP + H+ + 1,2-dihexadecanoyl-sn-glycerol 3-phosphate -> CDP-1,2-dihexadecanoylglycerol + Diphosphate in the cytosol. CDP-diacylglycerol synthetase (n-C16:0) (EC 2.7.7.41), encoded by Photobacterium_phosphoreum_S49_bc44__testmultiplegenomes.RAST.CDS.2591 or Photobacterium_phosphoreum_S49_bc44__testmultiplegenomes.RAST.CDS.2590.
- CDP-1,2-dihexadecanoylglycerol + Glycerol 3-phosphate -> CMP + H+ + Phosphatidylglycerophosphate (dihexadecanoyl, n-C16:0) in the cytosol. Phosphatidylglycerol synthase (n-C16:0) (EC 2.7.8.5), encoded by Photobacterium_phosphoreum_S49_bc44__testmultiplegenomes.RAST.CDS.3257.
- H2O + Phosphatidylglycerophosphate (dihexadecanoyl, n-C16:0) -> Phosphatidylglycerol (dihexadecanoyl, n-C16:0) + phosphate in the cytosol. phosphatidylglycerol phosphate phosphatase (n-C16:0) (EC 3.1.3.27), encoded by Photobacterium_phosphoreum_S49_bc44__testmultiplegenomes.RAST.CDS.1186 or Photobacterium_phosphoreum_S49_bc44__testmultiplegenomes.RAST.CDS.312.
- CDP-1,2-dihexadecanoylglycerol + L-serine -> CMP + H+ + phosphatidylserine (dihexadecanoyl, n-C16:0) in the cytosol. Phosphatidylserine syntase (n-C16:0) (EC 2.7.8.8), encoded by Photobacterium_phosphoreum_S49_bc44__testmultiplegenomes.RAST.CDS.1737 or Photobacterium_phosphoreum_S49_bc44__testmultiplegenomes.RAST.CDS.1736.
- H+ + phosphatidylserine (dihexadecanoyl, n-C16:0) -> CO2 + phosphatidylethanolamine (dihexadecanoyl, n-C16:0) in the cytosol. Phosphatidylserine decarboxylase (n-C16:0) (EC 4.1.1.65), encoded by Photobacterium_phosphoreum_S49_bc44__testmultiplegenomes.RAST.CDS.1662 or Photobacterium_phosphoreum_S49_bc44__testmultiplegenomes.RAST.CDS.125 or Photobacterium_phosphoreum_S49_bc44__testmultiplegenomes.RAST.CDS.411.
- 1,2-Diacyl-sn-glycerol (dihexadec-9-enoyl, n-C16:1) + ATP -> ADP + H+ + 1,2-dihexadec-9-enoyl-sn-glycerol 3-phosphate in the cytosol. diacylglycerol kinase (n-C16:1), encoded by Photobacterium_phosphoreum_S49_bc44__testmultiplegenomes.RAST.CDS.4195.
- CTP + H+ + 1,2-dihexadec-9-enoyl-sn-glycerol 3-phosphate -> CDP-1,2-dihexadec-9-enoylglycerol + Diphosphate in the cytosol. CDP-diacylglycerol synthetase (n-C16:1) (EC 2.7.7.41), encoded by Photobacterium_phosphoreum_S49_bc44__testmultiplegenomes.RAST.CDS.2591 or Photobacterium_phosphoreum_S49_bc44__testmultiplegenomes.RAST.CDS.2590.
- CDP-1,2-dihexadec-9-enoylglycerol + Glycerol 3-phosphate -> CMP + H+ + Phosphatidylglycerophosphate (dihexadec-9-enoyl, n-C16:1) in the cytosol. Phosphatidylglycerol synthase (n-C16:1) (EC 2.7.8.5), encoded by Photobacterium_phosphoreum_S49_bc44__testmultiplegenomes.RAST.CDS.3257.
- H2O + Phosphatidylglycerophosphate (dihexadec-9-enoyl, n-C16:1) -> Phosphatidylglycerol (dihexadec-9-enoyl, n-C16:1) + phosphate in the cytosol. phosphatidylglycerol phosphate phosphatase (n-C16:1) (EC 3.1.3.27), encoded by Photobacterium_phosphoreum_S49_bc44__testmultiplegenomes.RAST.CDS.1186 or Photobacterium_phosphoreum_S49_bc44__testmultiplegenomes.RAST.CDS.312.
- CDP-1,2-dihexadec-9-enoylglycerol + L-serine -> CMP + H+ + phosphatidylserine (dihexadec-9-enoyl, n-C16:1) in the cytosol. Phosphatidylserine syntase (n-C16:1) (EC 2.7.8.8), encoded by Photobacterium_phosphoreum_S49_bc44__testmultiplegenomes.RAST.CDS.1737 or Photobacterium_phosphoreum_S49_bc44__testmultiplegenomes.RAST.CDS.1736.
- H+ + phosphatidylserine (dihexadec-9-enoyl, n-C16:1) -> CO2 + phosphatidylethanolamine (dihexadec-9enoyl, n-C16:1) in the cytosol. Phosphatidylserine decarboxylase (n-C16:1) (EC 4.1.1.65), encoded by Photobacterium_phosphoreum_S49_bc44__testmultiplegenomes.RAST.CDS.1662 or Photobacterium_phosphoreum_S49_bc44__testmultiplegenomes.RAST.CDS.125 or Photobacterium_phosphoreum_S49_bc44__testmultiplegenomes.RAST.CDS.411.
- 1,2-Diacyl-sn-glycerol (dioctadecanoyl, n-C18:0) + ATP -> ADP + H+ + 1,2-dioctadecanoyl-sn-glycerol 3-phosphate in the cytosol. diacylglycerol kinase (n-C18:0), encoded by Photobacterium_phosphoreum_S49_bc44__testmultiplegenomes.RAST.CDS.4195.
- CTP + H+ + 1,2-dioctadecanoyl-sn-glycerol 3-phosphate -> CDP-1,2-dioctadecanoylglycerol + Diphosphate in the cytosol. CDP-diacylglycerol synthetase (n-C18:0) (EC 2.7.7.41), encoded by Photobacterium_phosphoreum_S49_bc44__testmultiplegenomes.RAST.CDS.2590 or Photobacterium_phosphoreum_S49_bc44__testmultiplegenomes.RAST.CDS.2591.
- CDP-1,2-dioctadecanoylglycerol + Glycerol 3-phosphate -> CMP + H+ + Phosphatidylglycerophosphate (dioctadecanoyl, n-C18:0) in the cytosol. Phosphatidylglycerol synthase (n-C18:0) (EC 2.7.8.5), encoded by Photobacterium_phosphoreum_S49_bc44__testmultiplegenomes.RAST.CDS.3257.
- H2O + Phosphatidylglycerophosphate (dioctadecanoyl, n-C18:0) -> Phosphatidylglycerol (dioctadecanoyl, n-C18:0) + phosphate in the cytosol. phosphatidylglycerol phosphate phosphatase (n-C18:0) (EC 3.1.3.27), encoded by Photobacterium_phosphoreum_S49_bc44__testmultiplegenomes.RAST.CDS.1186 or Photobacterium_phosphoreum_S49_bc44__testmultiplegenomes.RAST.CDS.312.
- 2 Phosphatidylglycerol (dioctadecanoyl, n-C18:0) <-> cardiolipin (tetraoctadecanoyl, n-C18:0) + Glycerol in the cytosol. stearoyl-cardiolipin synthase, no gene assigned.
- Glycerol + NAD+ -> glycerone + H+ + NADH in the cytosol. Glycerol dehydrogenase (EC 1.1.1.6), encoded by Photobacterium_phosphoreum_S49_bc44__testmultiplegenomes.RAST.CDS.792 or Photobacterium_phosphoreum_S49_bc44__testmultiplegenomes.RAST.CDS.1349.
- ATP + Glycerol -> ADP + Glycerol 3-phosphate + H+ in the cytosol. Glycerol Kinase (EC 2.7.1.30), encoded by Photobacterium_phosphoreum_S49_bc44__testmultiplegenomes.RAST.CDS.2129 or Photobacterium_phosphoreum_S49_bc44__testmultiplegenomes.RAST.CDS.2128.
- Dodecanoyl-ACP (n-C12:0ACP) + Glycerol 3-phosphate -> 1-acyl-sn-glycerol 3-phosphate(2-) + acyl carrier protein in the cytosol. glycerol-3-phosphate acyltransferase (C12:0) (EC 2.3.1.15), encoded by (Photobacterium_phosphoreum_S49_bc44__testmultiplegenomes.RAST.CDS.2038 or Photobacterium_phosphoreum_S49_bc44__testmultiplegenomes.RAST.CDS.2039) or (Photobacterium_phosphoreum_S49_bc44__testmultiplegenomes.RAST.CDS.4043 or Photobacterium_phosphoreum_S49_bc44__testmultiplegenomes.RAST.CDS.3060 or Photobacterium_phosphoreum_S49_bc44__testmultiplegenomes.RAST.CDS.4044).
- 1-acyl-sn-glycerol 3-phosphate(2-) + H2O -> laurate + Glycerol 3-phosphate + H+ in the cytosol. Lysophospholipase L1 (2-acylglycerophosphotidate, n-C12:0), encoded by Photobacterium_phosphoreum_S49_bc44__testmultiplegenomes.RAST.CDS.2008 or Photobacterium_phosphoreum_S49_bc44__testmultiplegenomes.RAST.CDS.3793.
- Glycerol 3-phosphate + Myristoyl-ACP (n-C14:0ACP) -> 1-tetradecanoyl-sn-glycerol 3-phosphate + acyl carrier protein in the cytosol. glycerol-3-phosphate acyltransferase (C14:0) (EC 2.3.1.15), encoded by Photobacterium_phosphoreum_S49_bc44__testmultiplegenomes.RAST.CDS.2039 or Photobacterium_phosphoreum_S49_bc44__testmultiplegenomes.RAST.CDS.2038.
- 1-tetradecanoyl-sn-glycerol 3-phosphate + Myristoyl-ACP (n-C14:0ACP) -> acyl carrier protein + 1,2-ditetradecanoyl-sn-glycerol 3-phosphate in the cytosol. 1-tetradecanoyl-sn-glycerol 3-phosphate O-acyltransferase (n-C14:0) (EC 2.3.1.51), encoded by Photobacterium_phosphoreum_S49_bc44__testmultiplegenomes.RAST.CDS.1508 or Photobacterium_phosphoreum_S49_bc44__testmultiplegenomes.RAST.CDS.1507.
- CoA + Palmitoyl-ACP (n-C16:0ACP) <-> acyl carrier protein + Palmitoyl-CoA (n-C16:0CoA) in the cytosol. hexadecanoyl-ACP[acyl-carrier-protein] transferase, encoded by Photobacterium_phosphoreum_S49_bc44__testmultiplegenomes.RAST.CDS.3058.
- CoA + Octadecanoyl-ACP (n-C18:0ACP) <-> acyl carrier protein + Stearoyl-CoA (n-C18:0CoA) in the cytosol. stearyl-ACP[acyl-carrier-protein] transferase, encoded by Photobacterium_phosphoreum_S49_bc44__testmultiplegenomes.RAST.CDS.3058.
- CoA + Myristoyl-ACP (n-C14:0ACP) <-> acyl carrier protein + Tetradecanoyl-CoA (n-C14:0CoA) in the cytosol. tetradecanoyl-ACP[acyl-carrier-protein] transferase, encoded by Photobacterium_phosphoreum_S49_bc44__testmultiplegenomes.RAST.CDS.3058.
- 1-tetradecanoyl-sn-glycerol 3-phosphate + H2O -> Glycerol 3-phosphate + H+ + tetradecanoate (n-C14:0) in the cytosol. Lysophospholipase L1 (2-acylglycerophosphotidate, n-C14:0), encoded by Photobacterium_phosphoreum_S49_bc44__testmultiplegenomes.RAST.CDS.3793 or Photobacterium_phosphoreum_S49_bc44__testmultiplegenomes.RAST.CDS.2008.
- Glycerol 3-phosphate + cis-tetradec-7-enoyl-[acyl-carrier protein] (n-C14:1) -> 1-tetradec-7-enoyl-sn-glycerol 3-phosphate + acyl carrier protein in the cytosol. glycerol-3-phosphate acyltransferase (C14:1) (EC 2.3.1.15), encoded by (Photobacterium_phosphoreum_S49_bc44__testmultiplegenomes.RAST.CDS.2038 or Photobacterium_phosphoreum_S49_bc44__testmultiplegenomes.RAST.CDS.2039) or (Photobacterium_phosphoreum_S49_bc44__testmultiplegenomes.RAST.CDS.4044 or Photobacterium_phosphoreum_S49_bc44__testmultiplegenomes.RAST.CDS.4043 or Photobacterium_phosphoreum_S49_bc44__testmultiplegenomes.RAST.CDS.3060).
- 1-tetradec-7-enoyl-sn-glycerol 3-phosphate + H2O -> Glycerol 3-phosphate + H+ + tetradecenoate (n-C14:1) in the cytosol. Lysophospholipase L1 (2-acylglycerophosphotidate, n-C14:1), encoded by Photobacterium_phosphoreum_S49_bc44__testmultiplegenomes.RAST.CDS.2008 or Photobacterium_phosphoreum_S49_bc44__testmultiplegenomes.RAST.CDS.3793.
- Glycerol 3-phosphate + Palmitoyl-ACP (n-C16:0ACP) -> 1-hexadecanoyl-sn-glycerol 3-phosphate + acyl carrier protein in the cytosol. glycerol-3-phosphate acyltransferase (C16:0) (EC 2.3.1.15), encoded by (Photobacterium_phosphoreum_S49_bc44__testmultiplegenomes.RAST.CDS.2039 or Photobacterium_phosphoreum_S49_bc44__testmultiplegenomes.RAST.CDS.2038) or (Photobacterium_phosphoreum_S49_bc44__testmultiplegenomes.RAST.CDS.4043 or Photobacterium_phosphoreum_S49_bc44__testmultiplegenomes.RAST.CDS.3060 or Photobacterium_phosphoreum_S49_bc44__testmultiplegenomes.RAST.CDS.4044).
- 1-hexadecanoyl-sn-glycerol 3-phosphate + H2O -> Glycerol 3-phosphate + H+ + Hexadecanoate (n-C16:0) in the cytosol. Lysophospholipase L1 (2-acylglycerophosphotidate, n-C16:0), encoded by Photobacterium_phosphoreum_S49_bc44__testmultiplegenomes.RAST.CDS.2008 or Photobacterium_phosphoreum_S49_bc44__testmultiplegenomes.RAST.CDS.3793.
- Glycerol 3-phosphate + cis-hexadec-9-enoyl-[acyl-carrier protein] (n-C16:1) -> 1-hexadec-9-enoyl-sn-glycerol 3-phosphate + acyl carrier protein in the cytosol. glycerol-3-phosphate acyltransferase (C16:1) (EC 2.3.1.15), encoded by Photobacterium_phosphoreum_S49_bc44__testmultiplegenomes.RAST.CDS.2039 or Photobacterium_phosphoreum_S49_bc44__testmultiplegenomes.RAST.CDS.2038.
- 1-hexadec-9-enoyl-sn-glycerol 3-phosphate + H2O -> Glycerol 3-phosphate + H+ + Hexadecenoate (n-C16:1) in the cytosol. Lysophospholipase L1 (2-acylglycerophosphotidate, n-C16:1), encoded by Photobacterium_phosphoreum_S49_bc44__testmultiplegenomes.RAST.CDS.3793 or Photobacterium_phosphoreum_S49_bc44__testmultiplegenomes.RAST.CDS.2008.
- Glycerol 3-phosphate + Octadecanoyl-ACP (n-C18:0ACP) -> 1-octadecanoyl-sn-glycerol 3-phosphate + acyl carrier protein in the cytosol. glycerol-3-phosphate acyltransferase (C18:0) (EC 2.3.1.15), encoded by Photobacterium_phosphoreum_S49_bc44__testmultiplegenomes.RAST.CDS.2039 or Photobacterium_phosphoreum_S49_bc44__testmultiplegenomes.RAST.CDS.2038.
- 1-octadecanoyl-sn-glycerol 3-phosphate + Octadecanoyl-ACP (n-C18:0ACP) -> acyl carrier protein + 1,2-dioctadecanoyl-sn-glycerol 3-phosphate in the cytosol. 1-octadecanoyl-sn-glycerol 3-phosphate O-acyltransferase (n-C18:0) (EC 2.3.1.51), no gene assigned.
- H2O + 1,2-dioctadecanoyl-sn-glycerol 3-phosphate -> 2-octadecanoyl-sn-glycerol 3-phosphate + octadecanoate (n-C18:0) in the cytosol. Phospholipase A1 (phosphatidate, n-C18:0), encoded by Photobacterium_phosphoreum_S49_bc44__testmultiplegenomes.RAST.CDS.3828 or Photobacterium_phosphoreum_S49_bc44__testmultiplegenomes.RAST.CDS.3165.
- 2-octadecanoyl-sn-glycerol 3-phosphate + H2O -> Glycerol 3-phosphate + 2 H+ + octadecanoate (n-C18:0) in the cytosol. Lysophospholipase L2 (2-acylglycerophosphotidate, n-C18:0) (EC 3.1.1.5), encoded by Photobacterium_phosphoreum_S49_bc44__testmultiplegenomes.RAST.CDS.3793 or Photobacterium_phosphoreum_S49_bc44__testmultiplegenomes.RAST.CDS.2008.
- Glycerol 3-phosphate + cis-octadec-11-enoyl-[acyl-carrier protein] (n-C18:1) -> 1-octadec-11-enoyl-sn-glycerol 3-phosphate + acyl carrier protein in the cytosol. glycerol-3-phosphate acyltransferase (C18:1) (EC 2.3.1.15), encoded by Photobacterium_phosphoreum_S49_bc44__testmultiplegenomes.RAST.CDS.2039 or Photobacterium_phosphoreum_S49_bc44__testmultiplegenomes.RAST.CDS.2038.
- 1-octadec-11-enoyl-sn-glycerol 3-phosphate + cis-octadec-11-enoyl-[acyl-carrier protein] (n-C18:1) -> acyl carrier protein + 1,2-dioctadec-11-enoyl-sn-glycerol 3-phosphate in the cytosol. 1-octadec-7-enoyl-sn-glycerol 3-phosphate O-acyltransferase (n-C18:1) (EC 2.3.1.51), encoded by Photobacterium_phosphoreum_S49_bc44__testmultiplegenomes.RAST.CDS.1507 or Photobacterium_phosphoreum_S49_bc44__testmultiplegenomes.RAST.CDS.1508.
- CTP + H+ + 1,2-dioctadec-11-enoyl-sn-glycerol 3-phosphate -> CDP-1,2-dioctadec-11-enoylglycerol + Diphosphate in the cytosol. CDP-diacylglycerol synthetase (n-C18:1) (EC 2.7.7.41), encoded by Photobacterium_phosphoreum_S49_bc44__testmultiplegenomes.RAST.CDS.2590 or Photobacterium_phosphoreum_S49_bc44__testmultiplegenomes.RAST.CDS.2591.
- CDP-1,2-dioctadec-11-enoylglycerol + Glycerol 3-phosphate -> CMP + H+ + Phosphatidylglycerophosphate (dioctadec-11-enoyl, n-C18:1) in the cytosol. Phosphatidylglycerol synthase (n-C18:1) (EC 2.7.8.5), encoded by Photobacterium_phosphoreum_S49_bc44__testmultiplegenomes.RAST.CDS.3257.
- H2O + Phosphatidylglycerophosphate (dioctadec-11-enoyl, n-C18:1) -> Phosphatidylglycerol (dioctadec-11-enoyl, n-C18:1) + phosphate in the cytosol. phosphatidylglycerol phosphate phosphatase (n-C18:1) (EC 3.1.3.27), encoded by Photobacterium_phosphoreum_S49_bc44__testmultiplegenomes.RAST.CDS.1186 or Photobacterium_phosphoreum_S49_bc44__testmultiplegenomes.RAST.CDS.312.
- CDP-1,2-dioctadec-11-enoylglycerol + L-serine -> CMP + H+ + phosphatidylserine (dioctadec-11-enoyl, n-C18:1) in the cytosol. Phosphatidylserine syntase (n-C18:1) (EC 2.7.8.8), encoded by Photobacterium_phosphoreum_S49_bc44__testmultiplegenomes.RAST.CDS.1737 or Photobacterium_phosphoreum_S49_bc44__testmultiplegenomes.RAST.CDS.1736.
- H+ + phosphatidylserine (dioctadec-11-enoyl, n-C18:1) -> CO2 + phosphatidylethanolamine (dioctadec-11-enoyl, n-C18:1) in the cytosol. Phosphatidylserine decarboxylase (n-C18:1) (EC 4.1.1.65), encoded by Photobacterium_phosphoreum_S49_bc44__testmultiplegenomes.RAST.CDS.125 or Photobacterium_phosphoreum_S49_bc44__testmultiplegenomes.RAST.CDS.1662 or Photobacterium_phosphoreum_S49_bc44__testmultiplegenomes.RAST.CDS.411.
- 1-octadec-11-enoyl-sn-glycerol 3-phosphate + H2O -> Glycerol 3-phosphate + H+ + octadecenoate (n-C18:1) in the cytosol. Lysophospholipase L1 (2-acylglycerophosphotidate, n-C18:1), encoded by Photobacterium_phosphoreum_S49_bc44__testmultiplegenomes.RAST.CDS.3793 or Photobacterium_phosphoreum_S49_bc44__testmultiplegenomes.RAST.CDS.2008.
- fa4coa,Anteiso-C15:0 CoA Anteisopentadecanoyl-CoA + Glycerol 3-phosphate + H+ -> 1-anteisopentadecanoyl-sn-glycerol 3-phosphate (12-methyl-tetradecanoyl, anteiso-C15) + CoA in the cytosol. anteisopentadecanoyl-glycerol-3-phosphate O-acyltransferase, encoded by Photobacterium_phosphoreum_S49_bc44__testmultiplegenomes.RAST.CDS.2038 or Photobacterium_phosphoreum_S49_bc44__testmultiplegenomes.RAST.CDS.2039.
- fa12coa,Anteiso-C17:0 CoA Anteisoheptadecanoyl-CoA + Glycerol 3-phosphate -> 1-anteisoheptadecanoyl-sn-glycerol 3-phosphate (14-methyl-hexadecanoyl, anteiso-C17) + CoA in the cytosol. anteisoheptadecanoyl-glycerol-3-phosphate O-acyltransferase, encoded by Photobacterium_phosphoreum_S49_bc44__testmultiplegenomes.RAST.CDS.2039 or Photobacterium_phosphoreum_S49_bc44__testmultiplegenomes.RAST.CDS.2038.
- Glycerol 3-phosphate + H+ + fa1coa,Iso-C14:0 CoA Isotetradecanoyl-CoA -> 1-isotetradecanoyl-sn-glycerol 3-phosphate (12-methyl-tridecanoyl, iso-C14) + CoA in the cytosol. isotetradecanoyl-glycerol-3-phosphate O-acyltransferase, encoded by Photobacterium_phosphoreum_S49_bc44__testmultiplegenomes.RAST.CDS.2038 or Photobacterium_phosphoreum_S49_bc44__testmultiplegenomes.RAST.CDS.2039.
- Glycerol 3-phosphate + H+ + fa3coa,Iso-C15:0 CoA Isopentadecanoyl-CoA -> 1-isopentadecanoyl-sn-glycerol 3-phosphate (13-methyl-tetradecanoyl, iso-C15) + CoA in the cytosol. isopentadecanoyl-glycerol-3-phosphate O-acyltransferase, encoded by Photobacterium_phosphoreum_S49_bc44__testmultiplegenomes.RAST.CDS.2038 or Photobacterium_phosphoreum_S49_bc44__testmultiplegenomes.RAST.CDS.2039.
- Glycerol 3-phosphate + H+ + fa6coa,Iso-C16:0 CoA Isohexadecanoyl-CoA -> 1-isohexadecanoyl-sn-glycerol 3-phosphate (14-methyl-pentadecanoyl, iso-C16) + CoA in the cytosol. isohexadecanoyl-glycerol-3-phosphate O-acyltransferase, encoded by Photobacterium_phosphoreum_S49_bc44__testmultiplegenomes.RAST.CDS.2038 or Photobacterium_phosphoreum_S49_bc44__testmultiplegenomes.RAST.CDS.2039.
- Glycerol 3-phosphate + fa11coa, Iso-C17:0 CoA Isoheptadecanoyl-CoA -> 1-isoheptadecanoyl-sn-glycerol 3-phosphate (15-methyl-hexadecanoyl, iso-C17) + CoA in the cytosol. isoheptadecanoyl-glycerol-3-phosphate O-acyltransferase, encoded by Photobacterium_phosphoreum_S49_bc44__testmultiplegenomes.RAST.CDS.2038 or Photobacterium_phosphoreum_S49_bc44__testmultiplegenomes.RAST.CDS.2039.
- Glycerol 3-phosphate + NAD+ <-> Dihydroxyacetone phosphate + H+ + NADH in the cytosol. Glycerol-3-Phosphate Dehydrogenase (NAD) (EC 1.1.1.8, 1.1.1.94), encoded by Photobacterium_phosphoreum_S49_bc44__testmultiplegenomes.RAST.CDS.2110.
- Dihydroxyacetone phosphate + H2O -> glycerone + phosphate in the cytosol. Alkaline Phosphatase (EC 3.1.3, 3.1.3.1, 3.1.3.2), encoded by Photobacterium_phosphoreum_S49_bc44__testmultiplegenomes.RAST.CDS.563.
- Glycerol 3-phosphate + NADP+ -> Dihydroxyacetone phosphate + H+ + NADPH in the cytosol. glycerol-3-phosphate dehydrogenase (NADP) (EC 1.1.1.94), encoded by Photobacterium_phosphoreum_S49_bc44__testmultiplegenomes.RAST.CDS.2110.
- Glycerol 3-phosphate + Ubiquinone-8 -> Dihydroxyacetone phosphate + Ubiquinol-8 in the cytosol. glycerol-3-phosphate dehydrogenase (ubiquinone-8), encoded by Photobacterium_phosphoreum_S49_bc44__testmultiplegenomes.RAST.CDS.2034 or Photobacterium_phosphoreum_S49_bc44__testmultiplegenomes.RAST.CDS.3177 or (Photobacterium_phosphoreum_S49_bc44__testmultiplegenomes.RAST.CDS.3178 and (Photobacterium_phosphoreum_S49_bc44__testmultiplegenomes.RAST.CDS.3180 or Photobacterium_phosphoreum_S49_bc44__testmultiplegenomes.RAST.CDS.3179)).
- Glycerol 3-phosphate + Menaquinone 8 -> Dihydroxyacetone phosphate + Menaquinol 8 in the cytosol. glycerol-3-phosphate dehydrogenase (menaquinone-8), encoded by Photobacterium_phosphoreum_S49_bc44__testmultiplegenomes.RAST.CDS.2034 or (Photobacterium_phosphoreum_S49_bc44__testmultiplegenomes.RAST.CDS.3178 and (Photobacterium_phosphoreum_S49_bc44__testmultiplegenomes.RAST.CDS.3179 or Photobacterium_phosphoreum_S49_bc44__testmultiplegenomes.RAST.CDS.3180)).
- 2-Demethylmenaquinone 8 + Glycerol 3-phosphate -> 2-Demethylmenaquinol 8 + Dihydroxyacetone phosphate in the cytosol. glycerol-3-phosphate dehydrogenase (demethylmenaquinone-8) (EC 1.1.99.5), encoded by Photobacterium_phosphoreum_S49_bc44__testmultiplegenomes.RAST.CDS.2034 or (Photobacterium_phosphoreum_S49_bc44__testmultiplegenomes.RAST.CDS.3178 and (Photobacterium_phosphoreum_S49_bc44__testmultiplegenomes.RAST.CDS.3180 or Photobacterium_phosphoreum_S49_bc44__testmultiplegenomes.RAST.CDS.3179)).
- FAD + Glycerol 3-phosphate -> Dihydroxyacetone phosphate + FADH2 in the cytosol. glycerol 3 phosphate dehydrogenase FAD irreversible, encoded by (Photobacterium_phosphoreum_S49_bc44__testmultiplegenomes.RAST.CDS.3179 or Photobacterium_phosphoreum_S49_bc44__testmultiplegenomes.RAST.CDS.3180) or Photobacterium_phosphoreum_S49_bc44__testmultiplegenomes.RAST.CDS.3178 or Photobacterium_phosphoreum_S49_bc44__testmultiplegenomes.RAST.CDS.2034.
- CDP-1,2-dianteisopentadecanoylglycerol (12-methyl-tetradecanoyl, anteiso-C15) + Glycerol 3-phosphate -> CMP + H+ + Phosphatidylglycerophosphate (12-methyl-tetradecanoyl, anteiso-C15) in the cytosol. anteisopentadecanoyl-CDPdiacylglycerolsn-glycerol-3-phosphate 3-phosphatidyltransferase, encoded by Photobacterium_phosphoreum_S49_bc44__testmultiplegenomes.RAST.CDS.3257.
- H2O + Phosphatidylglycerophosphate (12-methyl-tetradecanoyl, anteiso-C15) -> Phosphatidylglycerol (12-methyl-tetradecanoyl, anteiso-C15) + phosphate in the cytosol. anteisopentadecanoyl-Phosphatidylglycerophosphate phosphohydrolase, encoded by Photobacterium_phosphoreum_S49_bc44__testmultiplegenomes.RAST.CDS.1186 or Photobacterium_phosphoreum_S49_bc44__testmultiplegenomes.RAST.CDS.312.